Organism: Sulfuricystis multivorans J5B, genome GCF_003966565.1 (Betaproteobacteria); 2 of 2 orthologous groups of one pathway present.

- AceA, Isocitrate lyase (COG2224; EC 4.1.3.1): EL335_RS04245 (WP_126444406.1, 436 aa)
- AceB, Malate synthase (COG2225; EC 2.3.3.9): EL335_RS04230 (WP_126444400.1, 536 aa)

Pathway or system: TCA cycle, glyoxylate bypass.
